One subsystem of EMBL GEMs Sphingobium faniae CGMCC 1 7749, a genome-scale metabolic model of Sphingobium faniae CGMCC 1 7749: 20 reactions and 18 genes.
The model file names no subsystems; reactions are grouped by the subsystem or pathway that their identifiers have in BiGG, VMH, KEGG or MetaCyc, so a group may be only a fragment of its pathway.

1. 3-deoxy-D-arabino-heptulosonate 7-phosphate synthetase, EC 2.5.1.54
   D-Erythrose 4-phosphate + H2O + Phosphoenolpyruvate → 2-Dehydro-3-deoxy-D-arabino-heptonate 7-phosphate + Phosphate  (cytosol)
   Genes: WP_092954579.1

2. 3-dehydroquinate synthase, EC 4.2.3.4
   2-Dehydro-3-deoxy-D-arabino-heptonate 7-phosphate → 3-Dehydroquinate + Phosphate  (cytosol)
   Genes: WP_092952226.1

3. 3-dehydroquinate dehydratase, irreversible, EC 4.2.1.10
   3-Dehydroquinate → 3-Dehydroshikimate + H2O  (cytosol)
   Genes: WP_092952843.1

4. Shikimate dehydrogenase, EC 1.1.1.282
   3-Dehydroshikimate + H+ + NADPH ⇌ NADP+ + Shikimate  (cytosol)
   Genes: WP_092953941.1

5. Shikimate kinase, EC 2.7.1.71
   ATP + Shikimate → ADP + H+ + Shikimate 5-phosphate  (cytosol)
   Genes: WP_092952224.1

6. 3-phosphoshikimate 1-carboxyvinyltransferase, EC 2.5.1.19
   Phosphoenolpyruvate + Shikimate 5-phosphate ⇌ 5-O-(1-Carboxyvinyl)-3-phosphoshikimate + Phosphate  (cytosol)
   Genes: WP_092958184.1

7. Chorismate synthase, EC 4.2.3.5
   5-O-(1-Carboxyvinyl)-3-phosphoshikimate → Chorismate + Phosphate  (cytosol)
   Genes: WP_092956095.1

8. Anthranilate synthase, EC 4.1.3.27
   Chorismate + L-Glutamine → Anthranilate + L-Glutamate + H+ + Pyruvate  (cytosol)
   Genes: WP_092951547.1 and WP_092954975.1

9. Anthranilate phosphoribosyltransferase, EC 2.4.2.18
   Anthranilate + 5-Phospho-alpha-D-ribose 1-diphosphate → Diphosphate + N-(5-Phospho-D-ribosyl)anthranilate  (cytosol)
   Genes: WP_092954972.1

10. Phosphoribosylanthranilate isomerase (irreversible), EC 5.3.1.24
   N-(5-Phospho-D-ribosyl)anthranilate → 1-(2-Carboxyphenylamino)-1-deoxy-D-ribulose 5-phosphate  (cytosol)
   Genes: WP_092958212.1

11. Indole-3-glycerol-phosphate synthase, EC 4.1.1.48
   1-(2-Carboxyphenylamino)-1-deoxy-D-ribulose 5-phosphate + H+ → C'-(3-Indolyl)-glycerol 3-phosphate + CO2 + H2O  (cytosol)
   Genes: WP_092954969.1

12. Tryptophan synthase (indoleglycerol phosphate), EC 4.2.1.20
   C'-(3-Indolyl)-glycerol 3-phosphate + L-Serine → Glyceraldehyde 3-phosphate + H2O + L-Tryptophan  (cytosol)
   Genes: WP_092958208.1 and WP_092958210.1

13. Tryptophan synthase (indoleglycerol phosphate), EC 4.2.1.20
   C'-(3-Indolyl)-glycerol 3-phosphate → Glyceraldehyde 3-phosphate + Indole  (cytosol)
   Genes: WP_092958208.1

14. Tryptophan synthase (indole), EC 4.2.1.20
   Indole + L-Serine → H2O + L-Tryptophan  (cytosol)
   Genes: WP_092958210.1

15. Phenylalanine transaminase, EC 2.6.1.9
   2-Oxoglutarate + L-Phenylalanine ⇌ L-Glutamate + Phenylpyruvate  (cytosol)
   Genes: WP_092952928.1 or WP_092954064.1

16. Tyrosine transaminase, EC 2.6.1.1, 2.6.1.5, 2.6.1.57
   2-Oxoglutarate + L-Tyrosine ⇌ 3-(4-Hydroxyphenyl)pyruvate + L-Glutamate  (cytosol)
   Genes: WP_092952928.1 or WP_092954064.1

17. Indolepyruvate ferredoxin oxidoreductase (phenylpyvurate)
   CoA + Phenylpyruvate + Ferredoxin (oxidized form 4:2) ⇌ CO2 + H+ + Phenylacetyl-CoA + Ferredoxin (reduced form 4:2)  (cytosol)

18. Chorismate mutase, EC 5.4.99.5
   Chorismate → Prephenate  (cytosol)
   Genes: WP_092951343.1

19. Prephenate dehydrogenase, EC 1.3.1.12
   NAD+ + Prephenate → 3-(4-Hydroxyphenyl)pyruvate + CO2 + NADH  (cytosol)
   Genes: WP_092951343.1 or WP_092958184.1

20. Prephenate dehydratase, EC 4.2.1.91
   H+ + Prephenate → CO2 + H2O + Phenylpyruvate  (cytosol)
   Genes: WP_092954652.1

Genes: WP_092954972.1, WP_092951547.1, WP_092954975.1, WP_092951343.1, WP_092956095.1, WP_092954579.1, WP_092952226.1, WP_092952843.1, WP_092954969.1, WP_092952928.1, WP_092954064.1, WP_092958184.1, WP_092954652.1, WP_092958212.1, WP_092953941.1, WP_092952224.1, WP_092958208.1, WP_092958210.1

Subsystem: Tyrosine, Tryptophan, and Phenylalanine Metabolism